A KEGG organism pathway
Organism: Aminobacter niigataensis (Prokaryotes > Bacteria > Alphaproteobacteria > Aminobacter)
Genes are placed on KEGG's reference pathway by orthology. The organism may not use every step.

[Interactions and regulation (reference wiring, genes placed by orthology)]
Key: -> activation, -| inhibition, => induced expression, =| repressed expression, --- binding, -+- dissociation, ..> indirect effect, -/- lost interaction, ... state change.
Sulfate/Thiosulfate is linked to the complex of cysA + cysW + cysU + cysP (relation type not given)
Orthophosphate is linked to the complex of pstB + AMD1_1551 [pstA] + AMD1_1550 [pstC] + AMD1_1549 [pstS] (relation type not given)
Orthophosphoric monoester is linked to the complex of phnC + AMD1_2165 [phnE]/AMD1_2166 [phnE] + AMD1_2167 [phnD] (relation type not given)
Taurine is linked to the complex of tauB + tauC + tauA (relation type not given)
Spermidine/Putrescine is linked to the complex of potA + potB/AMD1_PA0052 [potB] + ydcV/AMD1_2120 [potC]/AMD1_PA0051 [potC] + AMD1_2121 [potD]/AMD1_2122 [potD]/AMD1_PA0053 [potD] (relation type not given)
Thiamine is linked to the complex of thiQ + thiP + thiB (relation type not given)
Fe3+ is linked to the complex of ugpC/afuC/fbpC + potH/cysW/AMD1_1625 [afuB] + idiA group (idiA, phnS, futA, AMD1_0031 [afuA], AMD1_1595 [afuA], AMD1_1626 [afuA], AMD1_PA0264 [afuA]) (relation type not given)
Molybdate is linked to the complex of modC + modB + modA (relation type not given)
L-Cystine is linked to the complex of tcyN + tcyL/yecS + tcyJ (relation type not given)
L-Amino acid is linked to the complex of yhdZ + yhdY + yhdX + aapJ (relation type not given)
Lipoprotein is linked to the complex of lolD + AMD1_2849 [lolC_E_F] (relation type not given)
Putrescine is linked to the complex of potI + potG + potF + potH (relation type not given)
Lipopolysaccharide is linked to the complex of lptB + AMD1_4221 [lptG] + lptF (relation type not given)
Heme is linked to the complex of ccmA + ccmB + ccmC (relation type not given)
Maltose/Maltodextrin is linked to smoK/malK/ugpC (relation type not given)
Betaine/Choline/L-Proline is linked to the complex of proV/opuAA + opuAB/AMD1_1137 [proW] + proX/AMD1_1139 [proX]/AMD1_2266 [proX] (relation type not given)
Betaine/Choline/L-Proline is linked to the complex of yehX + yehW/yehY + osmF (relation type not given)
Galactose oligosaccharide/Cyclomaltodextrin/Maltodextrin is linked to smoK/malK/ugpC (relation type not given)
L-Valine/L-Leucine/L-Isoleucine is linked to the complex of livF/braG + livG group (livG, lptB, livF, AMD1_0543 [livG]) + AMD1_0341 [livM] group (AMD1_0341 [livM], AMD1_0470 [livM], AMD1_0510 [livM], AMD1_0541 [livM], AMD1_0684 [livM], AMD1_1328 [livM], AMD1_2512 [livM], AMD1_PA0178 [livM]) + livH/AMD1_0542 [livH]/AMD1_0685 [livH] + amiC group (amiC, livJ, livK, braC, AMD1_0184 [livK], AMD1_0472 [livK], AMD1_0509 [livK], AMD1_0550 [livK], AMD1_0686 [livK], AMD1_1669 [livK], AMD1_1941 [livK], AMD1_2426 [livK], AMD1_4800 [livK]) (relation type not given)
Melibiose/Raffinose/Isomaltotriose is linked to the complex of ugpC + AMD1_0359 [msmG] + lacF + AMD1_0361 [msmE] (relation type not given)
Mannitol/D-Sorbitol is linked to the complex of smoK/malK/ugpC + AMD1_0191 [smoG] + AMD1_0192 [smoF] + AMD1_0193 [smoE] (relation type not given)
D-Methionine is linked to the complex of metN + metI + metQ (relation type not given)
Urea is linked to the complex of AMD1_1676 [urtE]/AMD1_4480 [urtE] + livG/AMD1_1675 [urtD] + AMD1_1674 [urtC]/AMD1_4482 [urtC] + livH/AMD1_1673 [urtB] + AMD1_1672 [urtA]/AMD1_4484 [urtA] (relation type not given)
Sucrose/Maltose/alpha,alpha-Trehalose is linked to the complex of aglE + malK/ugpC + aglG + aglF (relation type not given)
Oligopeptide is linked to the complex of yejF + yejF/dppD/ddpD + oppC/AMD1_4441 [oppC] + oppB + AMD1_0163 [oppA]/AMD1_0167 [oppA]/AMD1_4443 [oppA] (relation type not given)
Dipeptide/Heme/5-Aminolevulinate is linked to the complex of dppF + oppD + dppC + dppB + dppA (relation type not given)
alpha,alpha-Trehalose/Maltose is linked to smoK/malK (relation type not given)
Cellobiose is linked to ugpC (relation type not given)
alpha-1,5-L-Arabinobiose/alpha-1,5-L-Arabinotriose/alpha-1,5-L-Arabinotetraose is linked to ugpC (relation type not given)
Chitobiose is linked to ugpC (relation type not given)
Phospholipid is linked to the complex of AMD1_3223 [mlaF] + mlaE + AMD1_3224 [mlaD] (relation type not given)
D-Glucose/D-Mannose is linked to the complex of ugpC + araQ + ugpA + AMD1_1996 [gtsA] (relation type not given)
Adenosine/Inosine/Uridine is linked to the complex of AMD1_0148 [bmpA] group (AMD1_0148 [bmpA], AMD1_1632 [bmpA], AMD1_3420 [bmpA], AMD1_3647 [bmpA], AMD1_4024 [bmpA], AMD1_4033 [bmpA], AMD1_5067 [bmpA], AMD1_PA0201 [bmpA]) + nupQ group (nupQ, tsgC, mglC, AMD1_1629 [nupC], AMD1_3650 [nupC], AMD1_4030 [nupC], AMD1_5064 [nupC], AMD1_PA0200 [nupC]) + nupO/tsgD/mglA + AMD1_0144 [nupB] group (AMD1_0144 [nupB], AMD1_1630 [nupB], AMD1_3418 [nupB], AMD1_3649 [nupB], AMD1_4022 [nupB], AMD1_4031 [nupB], AMD1_5065 [nupB], AMD1_PA0199 [nupB]) (relation type not given)
Fe2+/Manganese is linked to the complex of yfeB + yfeD + yfeC + yfeA (relation type not given)
L-Arabinose is linked to the complex of araG + araH + araF (relation type not given)
D-Xylose is linked to the complex of AMD1_1563 [xylG] + AMD1_1562 [xylH] + xylF (relation type not given)
AI-2/D-Ribose/D-Xylose is linked to the complex of rbsA/mglA + rbsC + rbsB/alsB (relation type not given)
Biotin is linked to AMD1_0855 [bioY]/AMD1_4464 [bioY] (relation type not given)
D-Fructose is linked to the complex of frcA + frcC + frcB (relation type not given)
D-Rhamnose is linked to the complex of rbsA + lsrB (relation type not given)
AI-2 is linked to lsrC (relation type not given)
Biotin is linked to AMD1_0855 [bioY]/AMD1_4464 [bioY] (relation type not given)
sn-Glycerol 3-phosphate is linked to the complex of ugpC + ugpE + ugpA + ugpB (relation type not given)
myo-Inositol is linked to the complex of mglA + rbsC + mocB (relation type not given)
Glycerol is linked to the complex of ugpC + AMD1_4084 [glpQ] + lacF + AMD1_4086 [glpV] + sugC (relation type not given)

[Genes]
cysP (AMD1_2811): thiosulfate/sulfate ABC transporter periplasmic binding protein CysP [K02048]
sbp (AMD1_2628): sulfate/thiosulfate ABC transporter periplasmic binding protein Sbp [K23163]
cysU (AMD1_2627): sulfate/thiosulfate ABC transporter inner membrane subunit CysU [K02046]
cysU (AMD1_2810): sulfate/thiosulfate ABC transporter inner membrane subunit CysU [K02046]
cysW (AMD1_2626): sulfate/thiosulfate ABC transporter inner membrane subunit CysW [K02047]
cysW (AMD1_2809): sulfate/thiosulfate ABC transporter inner membrane subunit CysW [K02047]
cysA (AMD1_2625): Sulfate/thiosulfate import ATP-binding protein CysA [K02045; EC 7.3.2.3]
cysA (AMD1_2808): sulfate/thiosulfate ABC transporter ATP binding subunit [K02045; EC 7.3.2.3]
tauA (AMD1_0462): taurine ABC transporter periplasmic binding protein [K15551]
tauA (AMD1_PA0152): Sulfate starvation-induced protein 1 [K15551]
tauC (AMD1_0460): taurine ABC transporter membrane subunit [K15552]
tauC (AMD1_PA0150): taurine ABC transporter membrane subunit [K15552]
tauB (AMD1_0461): taurine ABC transporter ATP binding subunit [K10831; EC 7.6.2.7]
tauB (AMD1_PA0151): taurine ABC transporter ATP binding subunit [K10831; EC 7.6.2.7]
modA (AMD1_4717): molybdate ABC transporter periplasmic binding protein [K02020]
modB (AMD1_4716): molybdate ABC transporter membrane subunit [K02018]
modC (AMD1_4715): molybdate ABC transporter ATP binding subunit [K02017; EC 7.3.2.5]
AMD1_0031: ABC-type thiamine transport system, periplasmic component [K02012]
AMD1_1595: conserved exported protein of unknown function [K02012]
idiA (AMD1_1596): Iron deficiency-induced protein A [K02012]
phnS (AMD1_1604): 2-aminoethylphosphonate-binding periplasmic protein [K02012]
AMD1_1626: ABC-type thiamine transport system, periplasmic component [K02012]
futA (AMD1_4671): Iron uptake protein A1 [K02012]
AMD1_PA0264: Ferric iron ABC transporter, iron-binding protein [K02012]
potH (AMD1_1593): Putrescine transport system permease protein PotH [K02011]
cysW (AMD1_1605): Sulfate transport system permease protein CysW [K02011]
AMD1_1625: 2-aminoethylphosphonate transport system permease PhnU [K02011]
cysW (AMD1_4670): Sulfate transport system permease protein CysW [K02011]
potH (AMD1_PA0266): Putrescine transport system permease protein PotH [K02011]
ugpC (AMD1_1594): sn-glycerol-3-phosphate import ATP-binding protein UgpC 3 [K02010; EC 7.2.2.7]
afuC (AMD1_1606): CP4-6 prophage; ABC transporter ATP-binding protein AfuC [K02010; EC 7.2.2.7]
ugpC (AMD1_1624): sn-glycerol-3-phosphate import ATP-binding protein UgpC 1 [K02010; EC 7.2.2.7]
fbpC (AMD1_3689): Fe(3+) ions import ATP-binding protein FbpC [K02010; EC 7.2.2.7]
fbpC (AMD1_PA0265): Fe(3+) ions import ATP-binding protein FbpC 2 [K02010; EC 7.2.2.7]
thiB (AMD1_1369): thiamine ABC transporter periplasmic binding protein [K02064]
thiP (AMD1_1368): thiamine ABC transporter membrane subunit [K02063]
thiQ (AMD1_1367): thiamine ABC transporter ATP binding subunit [K02062; EC 7.6.2.15]
AMD1_2121: Putrescine-binding periplasmic protein [K11069]
AMD1_2122: Putrescine-binding periplasmic protein [K11069]
AMD1_PA0053: ABC transporter, periplasmic spermidine putrescine-binding protein potD (TC_3.A.1.11.1) [K11069]
AMD1_2120: Spermidine Putrescine ABC transporter permease component potC (TC_3.A.1.11.1) [K11070]
ydcV (AMD1_4019): Inner membrane ABC transporter permease protein YdcV [K11070]
AMD1_PA0051: Spermidine Putrescine ABC transporter permease component potC (TC_3.A.1.11.1) [K11070]
potB (AMD1_2119): spermidine preferential ABC transporter membrane subunit PotB [K11071]
AMD1_PA0052: Spermidine Putrescine ABC transporter permease component potB (TC_3.A.1.11.1) [K11071]
potA (AMD1_2118): spermidine preferential ABC transporter ATP binding subunit [K11072; EC 7.6.2.11]
potA (AMD1_4016): Spermidine/putrescine import ATP-binding protein PotA [K11072; EC 7.6.2.11]
potA (AMD1_PA0050): spermidine preferential ABC transporter ATP binding subunit [K11072; EC 7.6.2.11]
potF (AMD1_4680): putrescine ABC transporter periplasmic binding protein [K11073]
potI (AMD1_4677): putrescine ABC transporter membrane subunit PotI [K11074]
potH (AMD1_4678): putrescine ABC transporter membrane subunit PotH [K11075]
potG (AMD1_4679): putrescine ABC transporter ATP binding subunit [K11076; EC 7.6.2.16]
AMD1_1139: L-proline glycine betaine binding ABC transporter protein ProX (TC 3.A.1.12.1) [K02002]
AMD1_2266: L-proline glycine betaine binding ABC transporter protein ProX (TC 3.A.1.12.1) [K02002]
proX (AMD1_3611): Glycine betaine-binding periplasmic protein [K02002]
AMD1_1137: L-proline glycine betaine ABC transport system permease protein ProW (TC 3.A.1.12.1) [K02001]
opuAB (AMD1_2267): Glycine betaine transport system permease protein OpuAB [K02001]
proV (AMD1_1138): Glycine betaine/proline betaine transport system ATP-binding protein ProV [K02000; EC 7.6.2.9]
opuAA (AMD1_2268): Glycine betaine transport ATP-binding protein OpuAA [K02000; EC 7.6.2.9]
osmF (AMD1_3978): glycine betaine ABC transporter periplasmic binding protein OsmF [K05845]
yehW (AMD1_3975): glycine betaine ABC transporter membrane subunit YehW [K05846]
yehY (AMD1_3977): Osmoprotectant uptake system permease protein YehY [K05846]
yehX (AMD1_3976): glycine betaine ABC transporter ATP binding subunit YehX [K05847; EC 7.6.2.9]
smoK (AMD1_0190): ATP-binding transport protein SmoK [K10111; EC 7.5.2.-]
malK (AMD1_0357): maltose ABC transporter ATP binding subunit [K10111; EC 7.5.2.-]
ugpC (AMD1_1258): sn-glycerol 3-phosphate ABC transporter ATP binding subunit [K10112; EC 7.5.2.-]
ugpC (AMD1_1999): sn-glycerol-3-phosphate import ATP-binding protein UgpC [K10112; EC 7.5.2.-]
ugpC (AMD1_4076): sn-glycerol-3-phosphate import ATP-binding protein UgpC [K10112; EC 7.5.2.-]
ugpC (AMD1_PA0161): sn-glycerol 3-phosphate ABC transporter ATP binding subunit [K10112; EC 7.5.2.-]
AMD1_0361: N-Acetyl-D-glucosamine ABC transport system, sugar-binding protein [K10117]
lacF (AMD1_0360): Lactose transport system permease protein LacF [K10118]
AMD1_0359: N-Acetyl-D-glucosamine ABC transport system, permease protein 2 [K10119]
AMD1_0193: Various polyols ABC transporter, periplasmic substrate-binding protein [K10227]
AMD1_0192: Various polyols ABC transporter, permease component 1 [K10228]
AMD1_0191: Various polyols ABC transporter, permease component 2 [K10229]
aglE (AMD1_0282): Alpha-glucosides-binding periplasmic protein AglE [K10232]
aglF (AMD1_0283): Alpha-glucoside transport system permease protein AglF [K10233]
aglG (AMD1_0284): Alpha-glucoside transport system permease protein AglG [K10234]
malK (AMD1_0286): maltose ABC transporter ATP binding subunit [K10235]
AMD1_3224: Virulence factor Mce family protein [K02067]
mlaE (AMD1_3222): Putative phospholipid ABC transporter permease protein MlaE [K02066]
AMD1_3223: Putative ABC transporter ATP-binding protein [K02065]
AMD1_0148: Predicted nucleoside ABC transporter, substrate-binding component [K07335]
AMD1_1632: Purine-binding protein BAB2_0673 [K07335]
AMD1_3420: Purine-binding protein BAB2_0673 [K07335]
AMD1_3647: Bmp domain-containing protein [K07335]
AMD1_4024: Purine-binding protein [K07335]
AMD1_4033: Purine-binding protein [K07335]
AMD1_5067: Purine-binding protein [K07335]
AMD1_PA0201: Purine-binding protein [K07335]
AMD1_0144: Predicted nucleoside ABC transporter, permease 1 component [K23535]
AMD1_1630: ABC-type uncharacterized transport system, permease component [K23535]
AMD1_3418: ABC transporter, permease protein [K23535]
AMD1_3649: Sugar ABC transporter [K23535]
AMD1_4022: ABC-type uncharacterized transport system, permease component [K23535]
AMD1_4031: Beta-methylgalactoside transporter inner membrane component [K23535]
AMD1_5065: Beta-methylgalactoside transporter inner membrane component [K23535]
AMD1_PA0199: ABC-type uncharacterized transport system, permease component [K23535]
nupQ (AMD1_0143): Guanosine ABC transporter permease protein NupQ [K23536]
AMD1_1629: Urea ABC transporter, permease protein UrtB [K23536]
tsgC (AMD1_3419): Putative glucose ABC transporter permease protein TsgC13 [K23536]
AMD1_3650: Sugar ABC transporter [K23536]
mglC (AMD1_4021): Galactoside transport system permease protein MglC [K23536]
AMD1_4030: Beta-methylgalactoside transporter inner membrane component [K23536]
AMD1_5064: Urea ABC transporter, permease protein UrtB [K23536]
AMD1_PA0200: Beta-methylgalactoside transporter inner membrane component [K23536]
nupO (AMD1_0145): Guanosine import ATP-binding protein NupO [K23537]
tsgD (AMD1_1631): Glucose import ATP-binding protein TsgD13 [K23537]
nupO (AMD1_3417): Guanosine import ATP-binding protein NupO [K23537]
tsgD (AMD1_3648): Glucose import ATP-binding protein TsgD13 [K23537]
nupO (AMD1_4023): Guanosine import ATP-binding protein NupO [K23537]
nupO (AMD1_4032): Guanosine import ATP-binding protein NupO [K23537]
nupO (AMD1_5066): Guanosine import ATP-binding protein NupO [K23537]
mglA (AMD1_PA0202): Galactose/methyl galactoside import ATP-binding protein MglA [K23537]
AMD1_1996: putative sugar-binding periplasmic protein [K17315]
ugpA (AMD1_1997): sn-glycerol-3-phosphate transport system permease protein UgpA [K17316]
araQ (AMD1_1998): L-arabinose transport system permease protein AraQ [K17317]
rbsB (AMD1_0371): D-ribose-binding periplasmic protein [K10439]
alsB (AMD1_0991): D-allose-binding periplasmic protein [K10439]
alsB (AMD1_3503): D-allose-binding periplasmic protein [K10439]
rbsC (AMD1_0373): Ribose transport system permease protein RbsC [K10440]
rbsC (AMD1_0374): Ribose transport system permease protein RbsC [K10440]
rbsC (AMD1_0992): ribose ABC transporter membrane subunit [K10440]
rbsC (AMD1_3501): Ribose transport system permease protein RbsC [K10440]
rbsC (AMD1_PA0238): ribose ABC transporter membrane subunit [K10440]
rbsA (AMD1_0372): Ribose import ATP-binding protein RbsA [K10441; EC 7.5.2.7]
mglA (AMD1_0993): D-galactose/methyl-galactoside ABC transporter ATP binding subunit [K10441; EC 7.5.2.7]
rbsA (AMD1_3502): Ribose import ATP-binding protein RbsA 2 [K10441; EC 7.5.2.7]
araF (AMD1_PA0042): arabinose ABC transporter periplasmic binding protein [K10537]
araH (AMD1_PA0040): arabinose ABC transporter membrane subunit [K10538]
araG (AMD1_PA0041): arabinose ABC transporter ATP binding subunit [K10539; EC 7.5.2.12]
xylF (AMD1_1561): xylose ABC transporter periplasmic binding protein [K10543]
AMD1_1562: Xylose ABC transporter, permease protein xylH [K10544]
AMD1_1563: D-xylose transport ATP-binding protein xylG [K10545; EC 7.5.2.10]
frcB (AMD1_4453): Fructose import binding protein FrcB [K10552]
frcC (AMD1_4452): Fructose import permease protein FrcC [K10553]
frcA (AMD1_4451): Fructose import ATP-binding protein FrcA [K10554]
lsrB (AMD1_PA0237): Autoinducer 2-binding protein LsrB [K10559]
rbsA (AMD1_PA0240): ribose ABC transporter ATP binding subunit [K10562; EC 7.5.2.-]
mocB (AMD1_2134): Putative rhizopine-binding protein [K17213]
rbsC (AMD1_2136): ribose ABC transporter membrane subunit [K17214]
mglA (AMD1_2135): D-galactose/methyl-galactoside ABC transporter ATP binding subunit [K17215]
AMD1_4086: conserved exported protein of unknown function [K17321]
lacF (AMD1_4083): Lactose transport system permease protein LacF [K17322]
AMD1_4084: ABC transporter, permease protein [K17323]
ugpC (AMD1_4081): sn-glycerol-3-phosphate import ATP-binding protein UgpC [K17324]
sugC (AMD1_4082): Trehalose import ATP-binding protein SugC [K17325]
ugpB (AMD1_1733): sn-glycerol 3-phosphate ABC transporter periplasmic binding protein [K05813]
ugpA (AMD1_1734): sn-glycerol 3-phosphate ABC transporter membrane subunit UgpA [K05814]
ugpE (AMD1_1735): sn-glycerol 3-phosphate ABC transporter membrane subunit UgpE [K05815]
ugpC (AMD1_1736): sn-glycerol 3-phosphate ABC transporter ATP binding subunit [K05816; EC 7.6.2.10]
AMD1_1549: Phosphate ABC transporter, periplasmic phosphate-binding protein PstS (TC 3.A.1.7.1) [K02040]
AMD1_1550: Phosphate transport system permease protein PstC (TC 3.A.1.7.1) [K02037]
AMD1_1551: Phosphate transport system permease protein PstA (TC 3.A.1.7.1) [K02038]
pstB (AMD1_1552): phosphate ABC transporter ATP binding subunit [K02036; EC 7.3.2.1]
AMD1_2167: Phosphonate ABC transporter phosphate-binding periplasmic component (TC 3.A.1.9.1) [K02044]
AMD1_2165: Phosphonate ABC transporter permease protein phnE1 (TC 3.A.1.9.1) [K02042]
AMD1_2166: Phosphonate ABC transporter permease protein phnE2 (TC 3.A.1.9.1) [K02042]
phnC (AMD1_2168): phosphonate ABC transporter ATP binding subunit [K02041; EC 7.3.2.2]
aapJ (AMD1_2532): General L-amino acid-binding periplasmic protein AapJ [K09969]
aapJ (AMD1_2619): General L-amino acid-binding periplasmic protein AapJ [K09969]
aapJ (AMD1_4168): General L-amino acid-binding periplasmic protein AapJ [K09969]
aapJ (AMD1_4621): General L-amino acid-binding periplasmic protein AapJ [K09969]
yhdX (AMD1_2533): putative ABC transporter membrane subunit YhdX [K09970]
yhdX (AMD1_2620): putative ABC transporter membrane subunit YhdX [K09970]
yhdX (AMD1_4167): putative ABC transporter membrane subunit YhdX [K09970]
yhdY (AMD1_2534): putative ABC transporter membrane subunit YhdY [K09971]
yhdY (AMD1_2621): putative ABC transporter membrane subunit YhdY [K09971]
yhdY (AMD1_4166): putative ABC transporter membrane subunit YhdY [K09971]
yhdZ (AMD1_2535): putative ABC transporter ATP-binding subunit YhdZ [K09972; EC 7.4.2.1]
yhdZ (AMD1_4165): putative ABC transporter ATP-binding subunit YhdZ [K09972; EC 7.4.2.1]
yhdZ (AMD1_PA0104): putative ABC transporter ATP-binding subunit YhdZ [K09972; EC 7.4.2.1]
tcyJ (AMD1_1364): cystine ABC transporter periplasmic binding protein [K02424]
tcyL (AMD1_1363): cystine ABC transporter membrane subunit [K10009]
yecS (AMD1_4824): Inner membrane amino-acid ABC transporter permease protein YecS [K10009]
tcyN (AMD1_1362): cystine ABC transporter ATP binding subunit [K10010; EC 7.4.2.1]
AMD1_0184: Urea ABC transporter, urea binding protein [K01999]
amiC (AMD1_0339): Aliphatic amidase expression-regulating protein [K01999]
AMD1_0472: Leu/Ile/Val-binding protein homolog 6 [K01999]
AMD1_0509: Peripla_BP_6 domain-containing protein [K01999]
AMD1_0550: ABC transporter substrate-binding protein [K01999]
AMD1_0686: Benzoate transport, extracellular ligand-binding receptor [K01999]
livJ (AMD1_1230): branched chain amino acid/phenylalanine ABC transporter periplasmic binding protein [K01999]
livK (AMD1_1332): L-leucine/L-phenylalanine ABC transporter periplasmic binding protein [K01999]
AMD1_1669: Urea ABC transporter, urea binding protein [K01999]
AMD1_1941: Peripla_BP_6 domain-containing protein [K01999]
AMD1_2426: Leu/Ile/Val-binding protein homolog 1 [K01999]
amiC (AMD1_2510): Aliphatic amidase expression-regulating protein [K01999]
braC (AMD1_3860): Leucine-, isoleucine-, valine-, threonine-, and alanine-binding protein [K01999]
livJ (AMD1_4357): branched chain amino acid/phenylalanine ABC transporter periplasmic binding protein [K01999]
amiC (AMD1_4487): Aliphatic amidase expression-regulating protein [K01999]
AMD1_4800: ABC transporter, periplasmic protein [K01999]
braC (AMD1_PA0180): Leucine-, isoleucine-, valine-, threonine-, and alanine-binding protein [K01999]
livH (AMD1_0340): LIV-I protein H [K01997]
livH (AMD1_0471): LIV-I protein H [K01997]
livH (AMD1_0511): LIV-I protein H [K01997]
AMD1_0542: Branched-chain amino acid ABC transporter permease [K01997]
AMD1_0685: Benzoate transport, inner-membrane translocator [K01997]
livH (AMD1_1327): branched chain amino acid/phenylalanine ABC transporter membrane subunit LivH [K01997]
livH (AMD1_1935): LIV-I protein H [K01997]
livH (AMD1_2511): LIV-I protein H [K01997]
livH (AMD1_PA0179): LIV-I protein H [K01997]
AMD1_0341: Leucine/isoleucine/valine transporter permease subunit [K01998]
AMD1_0470: Leucine/isoleucine/valine transporter permease subunit [K01998]
AMD1_0510: Leucine/isoleucine/valine transporter permease subunit [K01998]
AMD1_0541: conserved membrane protein of unknown function [K01998]
AMD1_0684: Benzoate transport, inner-membrane translocator precursor [K01998]
AMD1_1328: Branched-chain amino acid transport system permease protein livM (TC 3.A.1.4.1) [K01998]
AMD1_2512: Leucine/isoleucine/valine transporter permease subunit [K01998]
AMD1_PA0178: Leucine/isoleucine/valine transporter permease subunit [K01998]
livG (AMD1_0342): branched chain amino acid/phenylalanine ABC transporter ATP binding subunit LivG [K01995]
lptB (AMD1_0469): Lipopolysaccharide export system ATP-binding protein LptB [K01995]
lptB (AMD1_0512): Lipopolysaccharide export system ATP-binding protein LptB [K01995]
AMD1_0543: ABC transporter domain-containing protein [K01995]
livG (AMD1_0683): High-affinity branched-chain amino acid transport ATP-binding protein LivG [K01995]
livF (AMD1_2513): LIV-I protein F [K01995]
lptB (AMD1_PA0177): Lipopolysaccharide export system ATP-binding protein LptB [K01995]
livF (AMD1_0343): branched chain amino acid/phenylalanine ABC transporter ATP binding subunit LivF [K01996]
braG (AMD1_0468): High-affinity branched-chain amino acid transport ATP-binding protein BraG [K01996]
livF (AMD1_0508): branched chain amino acid/phenylalanine ABC transporter ATP binding subunit LivF [K01996]
braG (AMD1_0540): High-affinity branched-chain amino acid transport ATP-binding protein BraG [K01996]
braG (AMD1_0682): High-affinity branched-chain amino acid transport ATP-binding protein BraG [K01996]
livF (AMD1_1330): branched chain amino acid/phenylalanine ABC transporter ATP binding subunit LivF [K01996]
livF (AMD1_2514): High-affinity branched-chain amino acid transport ATP-binding protein LivF [K01996]
livF (AMD1_PA0176): branched chain amino acid/phenylalanine ABC transporter ATP binding subunit LivF [K01996]
metQ (AMD1_2333): L-methionine/D-methionine ABC transporter membrane anchored binding protein [K02073]
metI (AMD1_2335): L-methionine/D-methionine ABC transporter membrane subunit [K02072]
metN (AMD1_2334): L-methionine/D-methionine ABC transporter ATP binding subunit [K02071]
AMD1_1672: Urea ABC transporter, urea binding protein [K11959]
AMD1_4484: Urea ABC transporter, urea binding protein [K11959]
AMD1_1673: Urea ABC transporter, permease protein UrtB [K11960]
livH (AMD1_4483): LIV-I protein H [K11960]
AMD1_1674: Urea ABC transporter, permease protein UrtC [K11961]
AMD1_4482: Urea ABC transporter, permease protein UrtC [K11961]
AMD1_1675: Urea ABC transporter, ATPase protein UrtD [K11962]
livG (AMD1_4481): branched chain amino acid/phenylalanine ABC transporter ATP binding subunit LivG [K11962]
AMD1_1676: Urea ABC transporter, ATPase protein UrtE [K11963]
AMD1_4480: Urea ABC transporter, ATPase protein UrtE [K11963]
AMD1_0163: Oligopeptide ABC transporter, periplasmic oligopeptide-binding protein oppA (TC 3.A.1.5.1) [K15580]
AMD1_0167: Oligopeptide ABC transporter, periplasmic oligopeptide-binding protein oppA (TC 3.A.1.5.1) [K15580]
AMD1_4443: Oligopeptide ABC transporter, periplasmic oligopeptide-binding protein oppA (TC 3.A.1.5.1) [K15580]
oppB (AMD1_0162): murein tripeptide ABC transporter/oligopeptide ABC transporter inner membrane subunit OppB [K15581]
oppB (AMD1_4442): murein tripeptide ABC transporter/oligopeptide ABC transporter inner membrane subunit OppB [K15581]
oppC (AMD1_0161): Oligopeptide transport system permease protein OppC [K15582]
AMD1_4441: Peptide ABC transporter permease [K15582]
yejF (AMD1_0160): Uncharacterized ABC transporter ATP-binding protein YejF [K10823, K15583]
dppD (AMD1_0643): dipeptide ABC transporter ATP binding subunit DppD [K15583]
yejF (AMD1_4440): putative oligopeptide ABC transporter ATP binding subunit [K10823, K15583]
ddpD (AMD1_PA0229): putative D,D-dipeptide ABC transporter ATP-binding subunit DdpD [K15583]
dppA (AMD1_2160): dipeptide ABC transporter periplasmic binding protein [K12368]
dppA (AMD1_5022): dipeptide ABC transporter periplasmic binding protein [K12368]
dppB (AMD1_0645): Dipeptide transport system permease protein DppB [K12369]
dppB (AMD1_5021): dipeptide ABC transporter membrane subunit DppB [K12369]
dppC (AMD1_5020): dipeptide ABC transporter membrane subunit DppC [K12370]
oppD (AMD1_5019): Stage 0 sporulation protein KD [K12371]
dppF (AMD1_5018): dipeptide ABC transporter ATP binding subunit DppF [K12372]
appA (AMD1_5131): Oligopeptide-binding protein AppA [K13893]
nikA (AMD1_5132): Nickel-binding periplasmic protein [K13893]
yejB (AMD1_5133): putative oligopeptide ABC transporter membrane subunit YejB [K13894]
yejE (AMD1_5134): putative oligopeptide ABC transporter membrane subunit YejE [K13895]
yejF (AMD1_5137): putative oligopeptide ABC transporter ATP binding subunit [K13896]
yfeA (AMD1_0290): Periplasmic chelated iron-binding protein YfeA [K11604]
yfeC (AMD1_0288): Chelated iron transport system membrane protein YfeC [K11605]
yfeD (AMD1_0287): Chelated iron transport system membrane protein YfeD [K11606]
yfeB (AMD1_0289): Chelated iron transport system membrane protein YfeB [K11607]
AMD1_0855: Biotin transporter [K03523]
AMD1_4464: Biotin transporter [K03523]
lsrC (AMD1_PA0239): Autoinducer 2 import system permease protein LsrC [K10556]
AMD1_2849: Lipoprotein releasing system transmembrane protein LolC [K09808]
lolD (AMD1_2850): lipoprotein release complex - ATP binding subunit [K09810; EC 7.6.2.-]
cycX (AMD1_1049): Heme exporter protein D [K02196]
ccmC (AMD1_4089): heme trafficking system membrane protein CcmC [K02195]
ccmB (AMD1_1050): heme trafficking system membrane protein CcmB [K02194]
ccmA (AMD1_1052): Cytochrome c biogenesis ATP-binding export protein CcmA [K02193; EC 7.6.2.5]
lptF (AMD1_4220): Lipopolysaccharide export system permease protein LptF [K07091]
AMD1_4221: Lipopolysaccharide ABC transporter permease [K11720]
lptB (AMD1_0232): lipopolysaccharide transport system ATP binding protein [K06861; EC 7.5.2.5]
AMD1_1720: Cell division protein FtsX [K09811]
ftsE (AMD1_1721): cell division protein FtsE [K09812]
AMD1_0726: Uncharacterized ABC transporter ATP-binding protein y4gM [K11085; EC 7.5.2.6]
AMD1_5068: Uncharacterized ABC transporter ATP-binding protein y4gM [K11085; EC 7.5.2.6]
atm (AMD1_4258): ATM1-type heavy metal exporter [K24821]
AMD1_2298: Uncharacterized ABC transporter ATP-binding protein HI_1051 [K18893]
AMD1_2299: Uncharacterized ABC transporter ATP-binding protein HI_1051 [K18893]
AMD1_2300: Uncharacterized ABC transporter ATP-binding protein HI_1051 [K18893]
apxIB (AMD1_0214): RTX-I toxin determinant B [K12541]
AMD1_2146: putative Alkaline protease secretion ATP-binding protein AprD [K12536]
prsD (AMD1_4346): Type I secretion system ATP-binding protein PrsD [K12536]

[Compounds on the reference map, across all species]
Orthophosphate; L-Glutamate; D-Glucose; Heme; Manganese; Glycine; Zinc cation; L-Alanine; L-Lysine; L-Aspartate; Glutathione; Sulfate; L-Arginine; L-Glutamine; L-Serine; Copper; L-Ornithine; L-Phenylalanine; Urea; Nitrite; Sucrose; sn-Glycerol 3-phosphate; D-Fructose; Oligopeptide; Dipeptide; Choline; Glycerol; Biotin; D-Ribose; L-Leucine; Putrescine; L-Histidine; myo-Inositol; N-Acetyl-D-glucosamine; L-Proline; L-Amino acid; D-Mannose; Cobalt ion; D-Xylose; L-Valine; Cellobiose; L-Threonine; Maltose; Adenosine; Lactose; Nitrate; Taurine; Riboflavin; L-Arabinose; HCO3-; Nickel; Inosine; Uridine; Spermidine; Thiosulfate; Deoxyguanosine; D-Galacturonate; Lipopolysaccharide; Thiamine; Xylitol; Guanosine; Mannitol; L-Isoleucine; 5-Aminolevulinate; Pectate; Cytidine; Carnitine; L-Cystine; Raffinose; Erythritol; Deoxyuridine; Deoxyadenosine; Betaine; D-Sorbitol; D-Methionine; Phospholipid; Deoxycytidine; Choline sulfate; Cyclomaltodextrin; alpha,alpha-Trehalose; Orthophosphoric monoester; Hydroxyproline; Inositol 1-phosphate; 4-Trimethylammoniobutanoate; 4-Amino-5-hydroxymethyl-2-methylpyrimidine; Sodium cation; Cyanate; D-Allose; Phthalate; Xylobiose; Bacitracin; Chitobiose; Nopaline; D-Rhamnose; Xanthosine; Lipoprotein; Maltotriose; Maltodextrin; Oleandomycin; Isomaltotriose; Digalacturonate; 2-Aminoethylphosphonate; Galactose oligosaccharide; Methyl beta-D-galactoside; (E)-4-(Trimethylammonio)but-2-enoate; Octopine; Ciprofloxacin; Melibiose; Deoxyinosine; Vitamin B12; Fe(III)hydroxamate; Fe(III)dicitrate; Fe-enterobactin; Molybdate; Norfloxacin; Capsular polysaccharide; Lipo-oligosaccharide; Teichoic acid; Hemine; Sparfloxacin; Moxifloxacin; Polymyxin B; Colistin sulfate; Fe2+; Fe3+; Alkanesulfonate; Coelichelin; AI-2; Mannopine; Nickel(2+); N-Formyl-4-amino-5-aminomethyl-2-methylpyrimidine; alpha-1,5-L-Arabinobiose; alpha-1,5-L-Arabinotriose; alpha-1,5-L-Arabinotetraose; Aldotetraouronic acid; Tungstate; D-Galactofuranose; S-Methyl-L-cysteine; Maltotetraose

Name of this pathway: ABC transporters - Aminobacter niigataensis
KEGG pathway anj02010
Class: Environmental Information Processing > Membrane transport

The ATP-binding cassette (ABC) transporters form one of the largest known protein families, and are widespread in bacteria, archaea, and eukaryotes. They couple ATP hydrolysis to active transport of a wide variety of substrates such as ions, sugars, lipids, sterols, peptides, proteins, and drugs. The structure of a prokaryotic ABC transporter usually consists of three components; typically two integral membrane proteins each having six transmembrane segments, two peripheral proteins that bind and hydrolyze ATP, and a periplasmic (or lipoprotein) substrate-binding protein. Many of the genes for the three components form operons as in fact observed in many bacterial and archaeal genomes. On the other hand, in a typical eukaryotic ABC transporter, the membrane spanning protein and the ATP-binding protein are fused, forming a multi-domain protein with the membrane-spanning domain (MSD) and the nucleotide-binding domain (NBD).
